Organism: Agrilactobacillus composti DSM 18527 = JCM 14202. Proteins placed by automatic annotation (unreviewed entries).

Sub-pathway: IMP from 5-formamido-1-(5-phospho-D-ribosyl)imidazole-4-carboxamide
Step 1 of 1: IMP cyclohydrolase (EC 3.5.4.10); phosphoribosylaminoimidazolecarboxamide formyltransferase (EC 2.1.2.3). Genes: purH (FC83_GL002905, A0A0R1XZP3)
  IMP + H2O = 5-formamido-1-(5-phospho-D-ribosyl)imidazole-4-carboxamide [RHEA:18445]
  (6R)-10-formyltetrahydrofolate + 5-amino-1-(5-phospho-beta-D-ribosyl)imidazole-4-carboxamide = 5-formamido-1-(5-phospho-D-ribosyl)imidazole-4-carboxamide + (6S)-5,6,7,8-tetrahydrofolate [RHEA:22192]

Sub-pathway: N(1)-(5-phospho-D-ribosyl)glycinamide from 5-phospho-alpha-D-ribose 1-diphosphate
Step 1 of 2: amidophosphoribosyltransferase (EC 2.4.2.14). Genes: purF (FC83_GL002908, X0PS21)
  5-phospho-beta-D-ribosylamine + L-glutamate + diphosphate = 5-phospho-alpha-D-ribose 1-diphosphate + L-glutamine + H2O [RHEA:14905]
Step 2 of 2: phosphoribosylamine--glycine ligase (EC 6.3.4.13). Genes: purD (FC83_GL002904, X0PS23)
  5-phospho-beta-D-ribosylamine + glycine + ATP = N(1)-(5-phospho-beta-D-ribosyl)glycinamide + ADP + phosphate + H(+) [RHEA:17453]

Sub-pathway: N(2)-formyl-N(1)-(5-phospho-D-ribosyl)glycinamide from N(1)-(5-phospho-D-ribosyl)glycinamide (10-formyl THF route)
Step 1 of 1: phosphoribosylglycinamide formyltransferase 1 (EC 2.1.2.2). Genes: purN (FC83_GL002906, X0PFG8)
  N(1)-(5-phospho-beta-D-ribosyl)glycinamide + (6R)-10-formyltetrahydrofolate = N(2)-formyl-N(1)-(5-phospho-beta-D-ribosyl)glycinamide + (6S)-5,6,7,8-tetrahydrofolate + H(+) [RHEA:15053]

Sub-pathway: 5-amino-1-(5-phospho-D-ribosyl)imidazole from N(2)-formyl-N(1)-(5-phospho-D-ribosyl)glycinamide
Step 1 of 2: phosphoribosylformylglycinamidine synthase (EC 6.3.5.3). Genes: purS (FC83_GL002911, X0PFG4), purL (FC83_GL002909, X0PTM9)
  N(2)-formyl-N(1)-(5-phospho-beta-D-ribosyl)glycinamide + L-glutamine + ATP + H2O = 2-formamido-N(1)-(5-O-phospho-beta-D-ribosyl)acetamidine + L-glutamate + ADP + phosphate + H(+) [RHEA:17129]
Step 1 of 2: phosphoribosylformylglycinamidine synthase (EC 6.3.5.3); glutaminase (EC 3.5.1.2). Genes: purQ (FC83_GL002910, X0QPX9)
  N(2)-formyl-N(1)-(5-phospho-beta-D-ribosyl)glycinamide + L-glutamine + ATP + H2O = 2-formamido-N(1)-(5-O-phospho-beta-D-ribosyl)acetamidine + L-glutamate + ADP + phosphate + H(+) [RHEA:17129]
  L-glutamine + H2O = L-glutamate + NH4(+) [RHEA:15889]
Step 2 of 2: phosphoribosylformylglycinamidine cyclo-ligase (EC 6.3.3.1). Genes: purM (FC83_GL002907, X0PFU4)
  2-formamido-N(1)-(5-O-phospho-beta-D-ribosyl)acetamidine + ATP = 5-amino-1-(5-phospho-beta-D-ribosyl)imidazole + ADP + phosphate + H(+) [RHEA:23032]

Sub-pathway: 5-amino-1-(5-phospho-D-ribosyl)imidazole-4-carboxylate from 5-amino-1-(5-phospho-D-ribosyl)imidazole (N5-CAIR route)
Step 1 of 2: 5-(carboxyamino)imidazole ribonucleotide synthase (EC 6.3.4.18). Genes: purK (FC83_GL002913, X0PS17)
  5-amino-1-(5-phospho-beta-D-ribosyl)imidazole + hydrogencarbonate + ATP = 5-carboxyamino-1-(5-phospho-D-ribosyl)imidazole + ADP + phosphate + 2 H(+) [RHEA:19317]
Step 2 of 2: 5-(carboxyamino)imidazole ribonucleotide mutase (EC 5.4.99.18). Genes: purE (FC83_GL002914, X0PTM6)
  5-carboxyamino-1-(5-phospho-D-ribosyl)imidazole + H(+) = 5-amino-1-(5-phospho-D-ribosyl)imidazole-4-carboxylate [RHEA:13193]

Sub-pathway: 5-amino-1-(5-phospho-D-ribosyl)imidazole-4-carboxamide from 5-amino-1-(5-phospho-D-ribosyl)imidazole-4-carboxylate
Step 1 of 2: phosphoribosylaminoimidazolesuccinocarboxamide synthase (EC 6.3.2.6). Genes: purC (FC83_GL002912, A0A0R1XSR4)
  5-amino-1-(5-phospho-D-ribosyl)imidazole-4-carboxylate + L-aspartate + ATP = (2S)-2-[5-amino-1-(5-phospho-beta-D-ribosyl)imidazole-4-carboxamido]succinate + ADP + phosphate + 2 H(+) [RHEA:22628]
Step 2 of 2: adenylosuccinate lyase (EC 4.3.2.2). Genes: FC83_GL000052 (A0A0R1Y8K6)
  N(6)-(1,2-dicarboxyethyl)-AMP = fumarate + AMP [RHEA:16853]
  (2S)-2-[5-amino-1-(5-phospho-beta-D-ribosyl)imidazole-4-carboxamido]succinate = 5-amino-1-(5-phospho-beta-D-ribosyl)imidazole-4-carboxamide + fumarate [RHEA:23920]

Pathway: IMP biosynthesis via de novo pathway (purine metabolism) in Agrilactobacillus composti DSM 18527 = JCM 14202.
